A KEGG organism pathway
Organism: Candida dubliniensis (Eukaryotes > Fungi > Ascomycetes > Pichiomycetes)
Genes are placed on KEGG's reference pathway by orthology. The organism may not use every step.

## Reaction sequence 1
1) Acetyl-CoA <=> Acetoacetyl-CoA. 2 Acetyl-CoA <=> CoA + Acetoacetyl-CoA (R00238, EC 2.3.1.9). Catalysed by acetyl-CoA C-acetyltransferase: CD36_18960.
2) Acetoacetyl-CoA + Acetyl-CoA => (S)-3-Hydroxy-3-methylglutaryl-CoA. (S)-3-Hydroxy-3-methylglutaryl-CoA + CoA <=> Acetyl-CoA + H2O + Acetoacetyl-CoA (R01978, EC 2.3.3.10). Catalysed by hydroxymethylglutaryl-CoA synthase: CD36_34550.
3) (S)-3-Hydroxy-3-methylglutaryl-CoA => (R)-Mevalonate. (R)-Mevalonate + CoA + 2 NADP+ <=> (S)-3-Hydroxy-3-methylglutaryl-CoA + 2 NADPH + 2 H+ (R02082, EC 1.1.1.34). Catalysed by hydroxymethylglutaryl-CoA reductase (NADPH): CD36_03520.
4) (R)-Mevalonate => (R)-5-Phosphomevalonate. ATP + (R)-Mevalonate <=> ADP + (R)-5-Phosphomevalonate (R02245, EC 2.7.1.36). Catalysed by mevalonate kinase: CD36_08920.
5) (R)-5-Phosphomevalonate => (R)-5-Diphosphomevalonate. ATP + (R)-5-Phosphomevalonate <=> ADP + (R)-5-Diphosphomevalonate (R03245, EC 2.7.4.2). Catalysed by phosphomevalonate kinase: CD36_41760.
6) (R)-5-Diphosphomevalonate => Isopentenyl diphosphate. ATP + (R)-5-Diphosphomevalonate <=> ADP + Orthophosphate + Isopentenyl diphosphate + CO2 (R01121, EC 4.1.1.33). Catalysed by diphosphomevalonate decarboxylase: CD36_00080.
7) Isopentenyl diphosphate <=> Dimethylallyl diphosphate (R01123, EC 5.3.3.2). Catalysed by isopentenyl-diphosphate Delta-isomerase: CD36_42170.

## Reaction sequence 2
1) Dimethylallyl diphosphate + Isopentenyl diphosphate => Geranyl diphosphate. Dimethylallyl diphosphate + Isopentenyl diphosphate <=> Diphosphate + Geranyl diphosphate (R01658, EC 2.5.1.1). Catalysed by farnesyl diphosphate synthase: CD36_19180; geranylgeranyl diphosphate synthase, type III: CD36_53370.
2) Geranyl diphosphate + Isopentenyl diphosphate => trans,trans-Farnesyl diphosphate. Geranyl diphosphate + Isopentenyl diphosphate <=> Diphosphate + trans,trans-Farnesyl diphosphate (R02003, EC 2.5.1.10). Catalysed by farnesyl diphosphate synthase: CD36_19180; geranylgeranyl diphosphate synthase, type III: CD36_53370.
3) trans,trans-Farnesyl diphosphate + Isopentenyl diphosphate => Geranylgeranyl diphosphate. trans,trans-Farnesyl diphosphate + Isopentenyl diphosphate <=> Diphosphate + Geranylgeranyl diphosphate (R02061, EC 2.5.1.29). Catalysed by geranylgeranyl diphosphate synthase, type III: CD36_53370.

## Further reactions
* trans-Anhydromevalonate 5-phosphate => Isopentenyl phosphate. trans-Anhydromevalonate 5-phosphate <=> Isopentenyl phosphate + CO2 (R12895, EC 4.1.1.126). Catalysed by flavin prenyltransferase: CD36_64170.
* trans,trans-Farnesyl diphosphate => ditrans,polycis-Polyprenyl diphosphate. trans,trans-Farnesyl diphosphate + n Isopentenyl diphosphate <=> ditrans,polycis-Polyprenyl diphosphate + n Diphosphate (R05556, EC 2.5.1.87). Catalysed by ditrans,polycis-polyprenyl diphosphate synthase: CD36_54930, CD36_11510; dehydrodolichyl diphosphate syntase complex subunit NUS1: CD36_84910.
* trans,trans-Farnesyl diphosphate => all-trans-Hexaprenyl diphosphate. trans,trans-Farnesyl diphosphate + 3 Isopentenyl diphosphate <=> all-trans-Hexaprenyl diphosphate + 3 Diphosphate (R09245, EC 2.5.1.83). Catalysed by hexaprenyl diphosphate synthase: CD36_25670.
* trans,trans-Farnesyl diphosphate => S-Farnesyl protein. trans,trans-Farnesyl diphosphate + Protein-cysteine <=> S-Farnesyl protein + Diphosphate (R09844, EC 2.5.1.58). Catalysed by protein farnesyltransferase subunit beta: CD36_43630; protein farnesyltransferase/geranylgeranyltransferase type-1 subunit alpha: CD36_08990.
* S-Farnesyl protein => Protein C-terminal S-farnesyl-L-cysteine. S-Farnesyl protein + H2O <=> Protein C-terminal S-farnesyl-L-cysteine + Peptide (R09845, EC 3.4.24.84). Catalysed by STE24 endopeptidase: CD36_40340; intramembrane prenyl-peptidase: CD36_44260.
* Protein C-terminal S-farnesyl-L-cysteine => Protein C-terminal S-farnesyl-L-cysteine methyl ester. S-Adenosyl-L-methionine + Protein C-terminal S-farnesyl-L-cysteine <=> S-Adenosyl-L-homocysteine + Protein C-terminal S-farnesyl-L-cysteine methyl ester (R04496, EC 2.1.1.100). Catalysed by protein-S-isoprenylcysteine O-methyltransferase: CD36_61230, CD36_61240.
* Geranylgeranyl diphosphate => all-trans-Hexaprenyl diphosphate. Geranylgeranyl diphosphate + 2 Isopentenyl diphosphate <=> all-trans-Hexaprenyl diphosphate + 2 Diphosphate (R09246, EC 2.5.1.82). Catalysed by hexaprenyl diphosphate synthase: CD36_25670.

## Compounds on the reference map, across all species
Pyruvate; Acetyl-CoA; D-Glyceraldehyde 3-phosphate; Isopentenyl diphosphate; Dimethylallyl diphosphate; Acetoacetyl-CoA; Geranyl diphosphate; Geranylgeranyl diphosphate; (S)-3-Hydroxy-3-methylglutaryl-CoA; (R)-Mevalonate; trans,trans-Farnesyl diphosphate; (R)-5-Phosphomevalonate; (2E,6E)-Farnesol; (R)-5-Diphosphomevalonate; all-trans-Hexaprenyl diphosphate; cis-1,4-Polyisoprene; 2-trans,6-trans-Farnesal; all-trans-Nonaprenyl diphosphate; all-trans-Octaprenyl diphosphate; all-trans-Heptaprenyl diphosphate; Protein C-terminal S-farnesyl-L-cysteine; di-trans,poly-cis-Undecaprenyl diphosphate; Protein C-terminal S-farnesyl-L-cysteine methyl ester; Phytyl diphosphate; ditrans,polycis-Polyprenyl diphosphate; Polyprenol; 2-C-Methyl-D-erythritol 4-phosphate; 4-(Cytidine 5'-diphospho)-2-C-methyl-D-erythritol; 2-Phospho-4-(cytidine 5'-diphospho)-2-C-methyl-D-erythritol; 1-Deoxy-D-xylulose 5-phosphate; 2-C-Methyl-D-erythritol 2,4-cyclodiphosphate; 1-Hydroxy-2-methyl-2-butenyl 4-diphosphate; Isoprene; 2-cis,6-trans-Farnesyl diphosphate; all-trans-Decaprenyl diphosphate; trans,octacis-Decaprenyl diphosphate; Farnesylcysteine; 2-cis,6-cis-Farnesyl diphosphate; tritrans,heptacis-Undecaprenyl diphosphate; trans,polycis-Polyprenyl diphosphate; S-Farnesyl protein; trans,trans-Farnesyl phosphate; Isopentenyl phosphate; (R)-Mevalonate 3-phosphate; (R)-Mevalonate 3,5-bisphosphate; trans-Anhydromevalonate 5-phosphate

Name of this pathway: Terpenoid backbone biosynthesis - Candida dubliniensis
KEGG pathway cdu00900
Class: Metabolism > Metabolism of terpenoids and polyketides

Terpenoids, also known as isoprenoids, are a large class of natural products consisting of isoprene (C5) units. There are two biosynthetic pathways, the mevalonate pathway and the non-mevalonate pathway or the MEP/DOXP pathway, for the terpenoid building blocks: isopentenyl diphosphate (IPP) and dimethylallyl diphosphate (DMAPP). The action of prenyltransferases then generates higher-order building blocks: geranyl diphosphate (GPP), farsenyl diphosphate (FPP), and geranylgeranyl diphosphate (GGPP), which are the precursors of monoterpenoids (C10), sesquiterpenoids (C15), and diterpenoids (C20), respectively. Condensation of these building blocks gives rise to the precursors of sterols (C30) and carotenoids (C40). The MEP/DOXP pathway is absent in higher animals and fungi, but in green plants the MEP/DOXP and mevalonate pathways co-exist in separate cellular compartments. The MEP/DOXP pathway, operating in the plastids, is responsible for the formation of essential oil monoterpenes and linalyl acetate, some sesquiterpenes, diterpenes, and carotenoids and phytol. The mevalonate pathway, operating in the cytosol, gives rise to triterpenes, sterols, and most sesquiterpenes.

## Modules complete in this genome
* C10-C20 isoprenoid biosynthesis, non-plant eukaryotes (M00367)
* C5 isoprenoid biosynthesis, mevalonate pathway (M00095)

## Related pathways
* Glycolysis / Gluconeogenesis; Steroid biosynthesis; Ubiquinone and other terpenoid-quinone biosynthesis; Cysteine and methionine metabolism; N-Glycan biosynthesis; Sesquiterpenoid and triterpenoid biosynthesis
